Organism: Carica papaya
Source: MapMan bin assignment (PLAZA 5.0)

Subgroup 1 (1):
Cpa.g.sc233.12

Kinase (1):
Cpa.g.sc10.151

NAD-dependent dehydrogenase (2):
Cpa.g.sc197.19, Cpa.g.sc182.13

FAD-dependent dehydrogenase (2):
Cpa.g.sc2869.2, Cpa.g.sc3863.1

MapMan bin: Lipid metabolism > lipid degradation > glycerol metabolism
Identifier: 5.7.4
Parent bin: Lipid metabolism > lipid degradation
Child terms with annotated genes: Lipid metabolism > lipid degradation > glycerol metabolism > glycerol-3-phosphatase (1); Lipid metabolism > lipid degradation > glycerol metabolism > glycerol kinase (1); Lipid metabolism > lipid degradation > glycerol metabolism > NAD-dependent glycerol-3-phosphate dehydrogenase (2); Lipid metabolism > lipid degradation > glycerol metabolism > FAD-dependent glycerol-3-phosphate dehydrogenase (2)
